# Glyoxylate and dicarboxylate metabolism - Peptoniphilus equinus
KEGG pathway pequ00630
Organism: Peptoniphilus equinus (Prokaryotes > Bacteria > other Bacillota > Peptoniphilus)
Projected from a reference pathway through KEGG orthologs, so not all of it need apply to this organism.
Class: Metabolism > Carbohydrate metabolism

Reactions:
- Acetyl-CoA => Acetoacetyl-CoA. 2 Acetyl-CoA <=> CoA + Acetoacetyl-CoA (R00238, EC 2.3.1.9). Catalysed by acetyl-CoA C-acetyltransferase: O6R05_01645.
- (R)-3-Hydroxybutanoyl-CoA => Crotonoyl-CoA. (R)-3-Hydroxybutanoyl-CoA <=> Crotonoyl-CoA + H2O (R03027, EC 4.2.1.55). Catalysed by 3-hydroxybutyryl-CoA dehydratase: O6R05_01640.
- 2-Phosphoglycolate => Glycolate. 2-Phosphoglycolate + H2O <=> Glycolate + Orthophosphate (R01334, EC 3.1.3.18). Catalysed by phosphoglycolate phosphatase: O6R05_06820, O6R05_00200.
- Hydrogen peroxide => Oxygen. 2 Hydrogen peroxide <=> Oxygen + 2 H2O (R00009, EC 1.11.1.6). Catalysed by catalase: O6R05_02790.
- L-Glutamate => L-Glutamine. ATP + L-Glutamate + Ammonia <=> ADP + Orthophosphate + L-Glutamine (R00253, EC 6.3.1.2). Catalysed by glutamine synthetase: O6R05_05880.
- D-Glycerate <=> 2-Hydroxy-3-oxopropanoate. D-Glycerate + NAD+ <=> 2-Hydroxy-3-oxopropanoate + NADH + H+ (R01745, EC 1.1.1.60). Catalysed by 2-hydroxy-3-oxopropionate reductase: O6R05_05080.
- D-Glycerate <=> 2-Hydroxy-3-oxopropanoate. D-Glycerate + NADP+ <=> 2-Hydroxy-3-oxopropanoate + NADPH + H+ (R01747, EC 1.1.1.60). Catalysed by 2-hydroxy-3-oxopropionate reductase: O6R05_05080.
- 4-Hydroxy-2-oxoglutarate <=> Pyruvate + Glyoxylate (R00470, EC 4.1.3.42). Catalysed by 2-dehydro-3-deoxyphosphogluconate aldolase / (4S)-4-hydroxy-2-oxoglutarate aldolase: O6R05_01220.
